Creatine biosynthesis in Bucco capensis

Class: Amine and polyamine biosynthesis. Proteins placed by automatic annotation (unreviewed entries).

Sub-pathway: creatine from L-arginine and glycine
Step 1 of 2: glycine amidinotransferase (EC 2.1.4.1). Genes: Gatm (BUCCAP_R04597, A0A7K9I435)
  L-arginine + glycine = guanidinoacetate + L-ornithine [RHEA:13201]
